beta-Alanine metabolism - Stenotrophomonas aracearum
KEGG pathway sarc00410
Organism: Stenotrophomonas aracearum (Prokaryotes > Bacteria > other Gammaproteobacteria > Stenotrophomonas)
Projected from a reference pathway through KEGG orthologs, so not all of it need apply to this organism.
Only part of this genome's gene assignments is listed here.
Class: Metabolism > Metabolism of other amino acids

[Reactions]
- Propenoyl-CoA <=> 3-Hydroxypropionyl-CoA. 3-Hydroxypropionyl-CoA <=> Propenoyl-CoA + H2O (R03045, EC 4.2.1.17). Catalysed by 3-hydroxyacyl-CoA dehydrogenase / enoyl-CoA hydratase / 3-hydroxybutyryl-CoA epimerase: PDM28_13970.
- beta-Alanine => Pantothenate. ATP + (R)-Pantoate + beta-Alanine <=> AMP + Diphosphate + Pantothenate (R02473, EC 6.3.2.1). Catalysed by pantoate--beta-alanine ligase: panC (PDM28_07445).
- L-Aspartate => beta-Alanine. L-Aspartate <=> beta-Alanine + CO2 (R00489, EC 4.1.1.11). Catalysed by aspartate 1-decarboxylase: PDM28_07450.
